# Exopolysaccharide biosynthesis - Lacticaseibacillus zeae
KEGG pathway lze00543
Organism: Lacticaseibacillus zeae (Prokaryotes > Bacteria > Bacilli > Lacticaseibacillus)
The steps and any description are KEGG's general ones. This genome's genes are matched to them by orthology.
Class: Metabolism > Glycan biosynthesis and metabolism

Genes
- KG087_09550: glycosyltransferase [K25205]
- KG087_02710: serine acetyltransferase [K00640; EC 2.3.1.30]
